Isopentenyl diphosphate biosynthesis via DXP pathway in Alteromonas profundi

Class: Isoprenoid biosynthesis. Proteins placed by automatic annotation (unreviewed entries).

Sub-pathway: isopentenyl diphosphate from 1-deoxy-D-xylulose 5-phosphate
Step 1 of 6: 1-deoxy-D-xylulose-5-phosphate reductoisomerase (EC 1.1.1.267). Genes: dxr (GTH32_01190, A0A7X5LIV9)
  2-C-methyl-D-erythritol 4-phosphate + NADP(+) = 1-deoxy-D-xylulose 5-phosphate + NADPH + H(+) [RHEA:13717]
Step 2 of 6: 2-C-methyl-D-erythritol 4-phosphate cytidylyltransferase (EC 2.7.7.60). Genes: ispD (GTH32_09755, A0A7X5LMP1)
  2-C-methyl-D-erythritol 4-phosphate + CTP + H(+) = 4-CDP-2-C-methyl-D-erythritol + diphosphate [RHEA:13429]
Step 3 of 6: 4-(cytidine 5'-diphospho)-2-C-methyl-D-erythritol kinase (EC 2.7.1.148). Genes: ispE (GTH32_07550, A0A7X5LKK4)
  4-CDP-2-C-methyl-D-erythritol + ATP = 4-CDP-2-C-methyl-D-erythritol 2-phosphate + ADP + H(+) [RHEA:18437]
Step 4 of 6: 2-C-methyl-D-erythritol 2,4-cyclodiphosphate synthase (EC 4.6.1.12). Genes: ispF (GTH32_09750, A0A7X5LLE5)
  4-CDP-2-C-methyl-D-erythritol 2-phosphate = 2-C-methyl-D-erythritol 2,4-cyclic diphosphate + CMP [RHEA:23864]
Step 5 of 6: (E)-4-hydroxy-3-methylbut-2-enyl-diphosphate synthase (flavodoxin) (EC 1.17.7.3). Genes: ispG (GTH32_16440, A0A7X5LNQ8)
  (2E)-4-hydroxy-3-methylbut-2-enyl diphosphate + oxidized [flavodoxin] + H2O + 2 H(+) = 2-C-methyl-D-erythritol 2,4-cyclic diphosphate + reduced [flavodoxin] [RHEA:43604]
Step 6 of 6: 4-hydroxy-3-methylbut-2-enyl diphosphate reductase (EC 1.17.7.4). Genes: ispH (GTH32_13480, A0A7X5LMQ8)
  isopentenyl diphosphate + 2 oxidized [2Fe-2S]-[ferredoxin] + H2O = (2E)-4-hydroxy-3-methylbut-2-enyl diphosphate + 2 reduced [2Fe-2S]-[ferredoxin] + 2 H(+) [RHEA:24488]
  dimethylallyl diphosphate + 2 oxidized [2Fe-2S]-[ferredoxin] + H2O = (2E)-4-hydroxy-3-methylbut-2-enyl diphosphate + 2 reduced [2Fe-2S]-[ferredoxin] + 2 H(+) [RHEA:24825]
